EMBL GEMs Bosea vaviloviae Vaf18: Other Amino Acid Metabolism
Organism: Bosea vaviloviae Vaf18
3 reactions and 7 genes.
The model file names no subsystems; reactions are grouped by the subsystem or pathway that their identifiers have in BiGG, VMH, KEGG or MetaCyc, so a group may be only a fragment of its pathway.

1. Choline dehydrogenase (CHOLD), EC 1.1.1.1
   Choline + Nicotinamide adenine dinucleotide -> Betaine aldehyde + H+ + Nicotinamide adenine dinucleotide - reduced  (cytosol)
   Genes: WP_069693421.1 or WP_069693849.1 or WP_069694216.1

2. D amino acid oxidase (DALAOX), EC 1.4.3.3
   D-Alanine + H2O + O2 -> Hydrogen peroxide + Ammonium + Pyruvate  (cytosol)
   Genes: WP_069689393.1

3. G glutamyltransferase (GTMLT), EC 2.3.2.2
   L-Alanine + Reduced glutathione -> Cys-Gly + 5 L Glutamyl L alanine  (cytosol)
   Genes: WP_083269809.1 or (WP_069689033.1 and WP_069694128.1)